Organism: Cenchrus purpureus
Source: MapMan bin assignment (PLAZA 5.0)

Genes assigned to this bin (5):
GWHGAORA015287, GWHGAORA022576, GWHGAORA024754, GWHGAORA058296, GWHGAORA062064

MapMan bin: Secondary metabolism > terpenoids > cycloartenol biosynthesis > cycloartenol synthase
Identifier: 9.1.5.3
Parent bin: Secondary metabolism > terpenoids > cycloartenol biosynthesis
